Lyases: carbon-oxygen lyases (EC 4.2) in the metabolic network bigg_STM_v1_0 of Salmonella typhimurium (strain LT2 / SGSC1412 / ATCC 700720)

- HCO3 equilibration reaction (HCO3E): hydrogencarbonate + H(+) <=> CO2 + H2O [cytoplasm]. Genes: yadF. EC 4.2.1.1
- Imidazoleglycerol-phosphate dehydratase (IGPDH): D-erythro-1-(imidazol-4-yl)glycerol 3-phosphate => 3-(imidazol-4-yl)-2-oxopropyl phosphate + H2O [cytoplasm]. Genes: hisB. EC 4.2.1.19
- Methylglyoxal synthase (MGSA): dihydroxyacetone phosphate => methylglyoxal + phosphate [cytoplasm]. Genes: mgsA. EC 4.2.3.3
- Porphobilinogen synthase (PPBNGS): 2 5-aminolevulinate => H(+) + porphobilinogen + 2 H2O [cytoplasm]. Genes: hemB. EC 4.2.1.24
- L(+)-tartrate dehydratase (TARTD): (2R,3R)-tartrate => oxaloacetate + H2O [cytoplasm]. Genes: STM3355 and STM3354. EC 4.2.1.32
- Threonine synthase (THRS): O-phospho-L-homoserine + H2O => L-threonine + phosphate [cytoplasm]. Genes: thrC. EC 4.2.3.1
- Uroporphyrinogen-III synthase (UPP3S): hydroxymethylbilane => uroporphyrinogen III + H2O [cytoplasm]. Genes: hemD. EC 4.2.1.75
- 3-hydroxyacyl-CoA dehydratase (3-hydroxytetradecanoyl-CoA) (ECOAH6): (2E)-tetradecenoyl-CoA + H2O <=> (3S)-hydroxytetradecanoyl-CoA [cytoplasm]. Genes: fadB or yfcX. EC 4.2.1.17
- 5-Methylthio-5-deoxy-D-ribulose 1-phosphate dehydratase (MDRPD): 5-(methylsulfanyl)-D-ribulose 1-phosphate => 5-methylsulfanyl-2,3-dioxopentyl phosphate + H2O [cytoplasm]. EC 4.2.1.109
- 2-methylisocitrate dehydratase (MICITDr): 2-methyl-cis-aconitate + H2O => (2S,3R)-3-hydroxybutane-1,2,3-tricarboxylate [cytoplasm]. Genes: acnB. EC 4.2.1.99
- Tryptophan synthase (indoleglycerol phosphate) (TRPS1): 2 H(+) + (1S,2R)-1-C-(indol-3-yl)glycerol 3-phosphate + L-serine => L-tryptophan + glyceraldehyde 3-phosphate + H2O [cytoplasm]. Genes: trpA and trpB. EC 4.2.1.20
- Prephenate dehydratase (PPNDH): H(+) + prephenate => CO2 + 3-phenylpyruvate + H2O [cytoplasm]. Genes: pheA. EC 4.2.1.51
- Carnityl-CoA dehydratse (CRNCDH): (R)-carnitinyl-CoA <=> crotonobetainyl-CoA + H2O [cytoplasm]. Genes: caiD. EC 4.2.1.149
- 2-Inosose dehydratase (2INSD): 5-dehydro-2-deoxy-D-gluconate => D-2,3-Diketo 4-deoxy-epi-inositol + H2O [cytoplasm]. Genes: STM4424_S. EC 4.2.1.44
- 3-hydroxyacyl-[acyl-carrier-protein] dehydratase (n-C10:0) (3HAD100): (R)-3-Hydroxydecanoyl-[acyl-carrier protein] => Trans-Dec-2-enoyl-[acyl-carrier protein] + H2O [cytoplasm]. Genes: fabA or fabZ. EC 4.2.1.59
- 3-hydroxyacyl-[acyl-carrier-protein] dehydratase (n-C12:0) (3HAD120): (R)-3-Hydroxydodecanoyl-[acyl-carrier protein] => trans-Dodec-2-enoyl-[acp] + H2O [cytoplasm]. Genes: fabA or fabZ. EC 4.2.1.59
- 3-hydroxyacyl-[acyl-carrier-protein] dehydratase (n-C14:0) (3HAD140): (3R)-3-Hydroxytetradecanoyl-[acyl-carrier protein] => Trans-Tetradec-2-enoyl-[acyl-carrier protein] + H2O [cytoplasm]. Genes: fabA or fabZ. EC 4.2.1.59
- 3-hydroxyacyl-[acyl-carrier-protein] dehydratase (n-C16:0) (3HAD160): R-3-hydroxypalmitoyl-[acyl-carrier protein] => trans-Hexadec-2-enoyl-[acp] + H2O [cytoplasm]. Genes: fabA or fabZ. EC 4.2.1.59
- 3-hydroxyacyl-[acyl-carrier-protein] dehydratase (n-C18:0) (3HAD180): (R)-3-Hydroxyoctadecanoyl-[acyl-carrier protein] => (2E)-Octadecenoyl-[acp] + H2O [cytoplasm]. Genes: fabA or fabZ. EC 4.2.1.-, 4.2.1.61, 2.3.1.-
- 3-hydroxyacyl-[acyl-carrier-protein] dehydratase (n-C4:0) (3HAD40): (3R)-3-Hydroxyacyl-[acyl-carrier protein] => But-2-enoyl-[acyl-carrier protein] + H2O [cytoplasm]. Genes: fabA or fabZ. EC 4.2.1.58
- 3-hydroxyacyl-[acyl-carrier-protein] dehydratase (n-C6:0) (3HAD60): (R)-3-Hydroxyhexanoyl-[acyl-carrier protein] => Trans-Hex-2-enoyl-[acyl-carrier protein] + H2O [cytoplasm]. Genes: fabA or fabZ. EC 4.2.1.59
- 3-hydroxyacyl-[acyl-carrier-protein] dehydratase (n-C8:0) (3HAD80): (R)-3-Hydroxyoctanoyl-[acyl-carrier protein] => Trans-Oct-2-enoyl-[acyl-carrier protein] + H2O [cytoplasm]. Genes: fabA or fabZ. EC 4.2.1.59
- CDP glucose 4 6 dehydratase (CDPGLC46DH): CDP-glucose => CDP-4-dehydro-6-deoxy-alpha-D-glucose + H2O [cytoplasm]. Genes: rfbG. EC 4.2.1.45
- 3-dehydroquinate synthase (DHQS): 7-phospho-2-dehydro-3-deoxy-D-arabino-heptonate => 3-dehydroquinate + phosphate [cytoplasm]. Genes: aroB. EC 4.2.3.4
- 3-dehydroquinate dehydratase, irreversible (DHQTi): 3-dehydroquinate => 3-dehydroshikimate + H2O [cytoplasm]. Genes: aroD. EC 4.2.1.10
- 3-hydroxyacyl-CoA dehydratase (3-hydroxyhexanoyl-CoA) (ECOAH2): (2E)-hexenoyl-CoA + H2O <=> (3S)-hydroxyhexanoyl-CoA [cytoplasm]. Genes: fadB or yfcX. EC 4.2.1.17
- 3-hydroxyacyl-CoA dehydratase (3-hydroxydodecanoyl-CoA) (ECOAH5): (2E)-dodecenoyl-CoA + H2O <=> (3S)-3-hydroxydodecanoyl-CoA [cytoplasm]. Genes: fadB or yfcX. EC 4.2.1.17
- Aconitase (half-reaction A, Citrate hydro-lyase) (ACONTa): cis-aconitate + H2O <=> citrate [cytoplasm]. Genes: acnA or acnB. EC 4.2.1.3
- GDP-D-mannose dehydratase (GMAND): GDP-alpha-D-mannose => GDP-4-dehydro-alpha-D-rhamnose + H2O [cytoplasm]. Genes: gmd. EC 4.2.1.47
- 3-hydroxyacyl-CoA dehydratase (3-hydroxyoctadecanoyl-CoA) (ECOAH8): (2E)-octadecenoyl-CoA + H2O <=> (3S)-hydroxyoctadecanoyl-CoA [cytoplasm]. Genes: fadB or yfcX. EC 4.2.1.17
- Aconitase (half-reaction B, Isocitrate hydro-lyase) (ACONTb): cis-aconitate + H2O <=> isocitrate(3-) [cytoplasm]. Genes: acnA or acnB. EC 4.2.1.3
- Urocanase (URCN): urocanate + H2O => 4-imidazolone-5-propanoate [cytoplasm]. EC 4.2.1.49
- 3-hydroxyacyl-CoA dehydratase (3-hydroxyhexadecanoyl-CoA) (ECOAH7): (2E)-hexadecenoyl-CoA + H2O <=> (3S)-hydroxyhexadecanoyl-CoA [cytoplasm]. Genes: fadB or yfcX. EC 4.2.1.17
- Glyoxalase III (GLYOX3): methylglyoxal + H2O => (R)-lactate + H(+) [cytoplasm]. EC 4.2.1.130
- 2-isopropylmalate hydratase (IPPMIb): 2-Isopropylmaleate + H2O <=> (2S)-2-isopropylmalate [cytoplasm]. Genes: (leuC and leuD) or (STM0329 and STM0330). EC 4.2.1.33
- 3-isopropylmalate dehydratase (IPPMIa): 2-Isopropylmaleate + H2O <=> (2R,3S)-3-isopropylmalate [cytoplasm]. Genes: (leuC and leuD) or (STM0329 and STM0330). EC 4.2.1.33
- Propanediol dehydratase (PPDD): (S)-propane-1,2-diol => propanal + H2O [cytoplasm]. Genes: pduC and pduD and pduE and pduG and pduH. EC 4.2.1.28
- Galactonate dehydratase (GALCTND): D-galactonate => 2-dehydro-3-deoxy-D-galactonate + H2O [cytoplasm]. Genes: dgoA. EC 4.2.1.6
- D-mannonate hydrolyase (MNNH): D-mannonate => 2-dehydro-3-deoxy-D-gluconate + H2O [cytoplasm]. Genes: STM3135. EC 4.2.1.8
- Galactarate dehydratase (GALCTD): galactarate => 5-dehydro-4-deoxy-D-glucarate + H2O [cytoplasm]. Genes: garD or STM3697. EC 4.2.1.42
- DTDPglucose 4,6-dehydratase (TDPGDH): dTDP-alpha-D-glucose => dTDP-4-dehydro-6-deoxy-alpha-D-glucose + 2 H(+) + H2O [cytoplasm]. Genes: rffG or rfbB. EC 4.2.1.46
- Glucarate dehydratase (GLCRD): D-glucarate => 5-dehydro-4-deoxy-D-glucarate + H2O [cytoplasm]. Genes: ygcY or gudD. EC 4.2.1.40
- 2-methylcitrate dehydratase (MCITD): 2-methylcitrate => 2-methyl-cis-aconitate + H2O [cytoplasm]. Genes: prpD. EC 4.2.1.79
- Tryptophan synthase (indole) (TRPS2): indole + L-serine => L-tryptophan + H2O [cytoplasm]. Genes: trpA and trpB. EC 4.2.1.20
- O-succinylbenzoate-CoA synthase (SUCBZS): 2-succinyl-6-hydroxycyclohexa-2,4-diene-1-carboxylic acid => 2-succinylbenzoate + 2 H(+) + H2O [cytoplasm]. Genes: menC. EC 4.2.1.113
- 3-hydroxyacyl-CoA dehydratase (3-hydroxyoctanoyl-CoA) (ECOAH3): (2E)-octenoyl-CoA + H2O <=> (3S)-hydroxyoctanoyl-CoA [cytoplasm]. Genes: fadB or yfcX. EC 4.2.1.17
- 3-hydroxyacyl-CoA dehydratase (3-hydroxydecanoyl-CoA) (ECOAH4): (3S)-hydroxydecanoyl-CoA <=> (2E)-decenoyl-CoA + H2O [cytoplasm]. Genes: fadB or yfcX. EC 4.2.1.17
- N-acetylmuramate 6-phosphate hydrolase (ACM6PH): N-acetyl-beta-D-muramate 6-phosphate + H2O => N-acetyl-beta-D-glucosamine 6-phosphate + (R)-lactate [cytoplasm]. EC 4.2.1.126
- Tryptophan synthase (indoleglycerol phosphate) (TRPS3): 2 H(+) + (1S,2R)-1-C-(indol-3-yl)glycerol 3-phosphate => glyceraldehyde 3-phosphate + indole [cytoplasm]. Genes: trpA and trpB. EC 4.2.1.20
- Pseudouridylate synthase (PSUDS): alpha-D-ribofuranose 5-phosphate + uracil => 2 H(+) + psi-UMP + H2O [cytoplasm]. Genes: rluD. EC 4.2.1.70
- Dihydroxy-acid dehydratase (2,3-dihydroxy-3-methylpentanoate) (DHAD2): (2R,3R)-2,3-dihydroxy-3-methylpentanoate => 3-methyl-2-oxopentanoate + H2O [cytoplasm]. Genes: ilvD. EC 4.2.1.9
- 3-hydroxyacyl-CoA dehydratase (3-hydroxybutanoyl-CoA) (ECOAH1): (3S)-3-hydroxybutanoyl-CoA <=> (2E)-butenoyl-CoA + H2O [cytoplasm]. Genes: fadB or yfcX. EC 4.2.1.17
- D(-)-tartrate dehydratase (DTARTD): (S,S)-tartrate => oxaloacetate + H2O [cytoplasm]. Genes: ptpS. EC 4.2.1.81
- 6-phosphogluconate dehydratase (EDD): 6-phospho-D-gluconate => 2-dehydro-3-deoxy-6-phospho-D-gluconate + H2O [cytoplasm]. Genes: edd. EC 4.2.1.12
- Fumarase (FUM): (S)-malate <=> fumarate + H2O [cytoplasm]. Genes: fumA or fumC or fumB or (STM0762 and STM0761). EC 4.2.1.2
- 3-hydroxyacyl-[acyl-carrier-protein] dehydratase (n-C12:1) (3HAD121): (R)-3-hydroxy-cis-dodec-5-enoyl-[acyl-carrier protein] => Trans-3-cis-5-dodecenoyl-[acyl-carrier protein] + H2O [cytoplasm]. Genes: fabA or fabZ. EC 4.2.1.61
- 3-hydroxyacyl-[acyl-carrier-protein] dehydratase (n-C14:1) (3HAD141): (R)-3-hydroxy-cis-myristol-7-eoyl-[acyl-carrier protein] => Trans-3-cis-7-myristoleoyl-[acyl-carrier protein] + H2O [cytoplasm]. Genes: fabA or fabZ. EC 4.2.1.61
- 3-hydroxyacyl-[acyl-carrier-protein] dehydratase (n-C16:1) (3HAD161): (R)-3-hydroxy-cis-palm-9-eoyl-[acyl-carrier protein] => Trans-3-cis-9-palmitoleoyl-[acyl-carrier protein] + H2O [cytoplasm]. Genes: fabA or fabZ. EC 4.2.1.61
- 3-hydroxyacyl-[acyl-carrier-protein] dehydratase (n-C18:1) (3HAD181): (R)-3-hydroxy-cis-vacc-11-enoyl-[acyl-carrier protein] => Trans-3-cis-11-vacceoyl-[acyl-carrier protein] + H2O [cytoplasm]. Genes: fabA or fabZ. EC 4.2.1.61
- Chorismate synthase (CHORS): 5-O-(1-carboxyvinyl)-3-phosphoshikimate => chorismate + phosphate [cytoplasm]. Genes: aroC. EC 4.2.3.5
- Dihydroxy-acid dehydratase (2,3-dihydroxy-3-methylbutanoate) (DHAD1): (2R)-2,3-dihydroxy-3-methylbutanoate => 3-methyl-2-oxobutanoate + H2O [cytoplasm]. Genes: ilvD. EC 4.2.1.9
- Enolase (ENO): (2R)-2-phosphoglycerate <=> phosphoenolpyruvate + H2O [cytoplasm]. Genes: eno. EC 4.2.1.11
